Protoporphyrin-IX biosynthesis in Chryseobacterium shigense

Class: Porphyrin-containing compound metabolism. Proteins placed by automatic annotation (unreviewed entries).

Sub-pathway: 5-aminolevulinate from L-glutamyl-tRNA(Glu)
Step 1 of 2: glutamyl-tRNA reductase (EC 1.2.1.70). Genes: hemA (SAMN05421639_103502, A0A1N7IFZ4), hemA (HNP36_002559, A0A841N8T0)
  (S)-4-amino-5-oxopentanoate + tRNA(Glu) + NADP(+) = L-glutamyl-tRNA(Glu) + NADPH + H(+) [RHEA:12344]
Step 2 of 2: glutamate-1-semialdehyde 2,1-aminomutase (EC 5.4.3.8). Genes: hemL (SAMN05421639_10830, A0A1N7K2M0), hemL (HNP36_001854, A0A841N7W8)
  (S)-4-amino-5-oxopentanoate = 5-aminolevulinate [RHEA:14265]

Sub-pathway: coproporphyrinogen-III from 5-aminolevulinate
Step 1 of 4: porphobilinogen synthase (EC 4.2.1.24). Genes: SAMN05421639_10490 (A0A1N7IK06), HNP36_001965 (A0A841NFV0)
  2 5-aminolevulinate = porphobilinogen + 2 H2O + H(+) [RHEA:24064]
Step 4 of 4: uroporphyrinogen decarboxylase (EC 4.1.1.37). Genes: hemE (SAMN05421639_103507, A0A1N7IFS6), hemE (HNP36_002554, A0A841NCM9)
  uroporphyrinogen III + 4 H(+) = coproporphyrinogen III + 4 CO2 [RHEA:19865]

Sub-pathway: protoporphyrinogen-IX from coproporphyrinogen-III (AdoMet route)
Step 1 of 1: coproporphyrinogen dehydrogenase (EC 1.3.98.3). Genes: SAMN05421639_10255 (A0A1N7I4T3), HNP36_000612 (A0A841NDX9)
  coproporphyrinogen III + 2 S-adenosyl-L-methionine = protoporphyrinogen IX + 2 5'-deoxyadenosine + 2 L-methionine + 2 CO2 [RHEA:15425]

Sub-pathway: protoporphyrin-IX from protoporphyrinogen-IX
Step 1 of 1. Genes: SAMN05421639_102217 (A0A1N7I5W2), HNP36_000456 (A0A841N2M7)
  protoporphyrinogen IX + 3 A = protoporphyrin IX + 3 AH2 [RHEA:62000]
